RNA processing > RNA modification > tRNA methylation > tRNA guanosine-methyltransferase (TRM5)
Malus domestica, MapMan bin assignment (PLAZA 5.0)

Identifier: 16.5.7.10
Parent bin: RNA processing > RNA modification > tRNA methylation

Genes assigned to this bin (2):
- MD03G1217000
- MD02G1062400
